Cellvibrio japonicus ADPT3-ISOMALTOSE

Carbohydrate-active enzymes of this genome, by CAZy family (locus or protein name [GenBank protein]).
Taxonomy ID: 155077
Lineage: cellular organisms; Bacteria; Pseudomonadati; Pseudomonadota; Gammaproteobacteria; Cellvibrionales; Cellvibrionaceae; Cellvibrio
Glycoside Hydrolases (GH) in 131 proteins; GlycosylTransferases (GT) in 53 proteins; Polysaccharide Lyases (PL) in 14 proteins; Carbohydrate Esterases (CE) in 14 proteins; Auxiliary Activitys (AA) in 2 proteins; Carbohydrate-Binding Modules (CBM) in 91 proteins

GH2
  FY117_02395 [QEI14051.1]
  FY117_12595 [QEI12977.1]
  FY117_02555 [QEI14054.1]
GH3
  FY117_00990 [QEI10941.1]
  FY117_01075 [QEI14026.1]
  FY117_07285 [QEI12046.1]
  FY117_05535 [QEI11744.1]
GH4
  FY117_15715 [QEI13524.1]
GH5
  FY117_02985 [QEI11297.1]
  FY117_01180 [QEI14030.1]
  FY117_18240 [QEI13967.1]
  FY117_15670 [QEI13515.1]
  FY117_14520 [QEI14259.1]
  FY117_16260 [QEI14305.1]
  FY117_14265 [QEI14256.1]
GH5+CBM10+CBM10
  FY117_16115 [QEI13583.1]
GH5+CBM10+CBM2
  FY117_11945 [QEI14209.1]
  FY117_14385 [QEI13292.1]
GH5+CBM6
  FY117_13345 [QEI14240.1]
  FY117_15940 [QEI14295.1]
GH9
  FY117_18330 [QEI13984.1]
  FY117_07955 [QEI12163.1]
GH9+CBM10+CBM2
  FY117_11930 [QEI12864.1]
GH10
  FY117_13925 [QEI13215.1]
GH11+CBM60
  FY117_18145 [QEI13951.1]
GH11+CBM60+CE4+CBM10
  FY117_18150 [QEI13952.1]
GH13
  FY117_15700 [QEI13521.1]
  FY117_12635 [QEI12984.1]
  FY117_03540 [QEI11390.1]
  FY117_15065 [QEI13413.1]
  FY117_06355 [QEI11888.1]
  FY117_00025 [QEI14006.1]
  FY117_15690 [QEI13519.1]
  FY117_10495 [QEI12613.1]
  FY117_03565 [QEI11394.1]
  FY117_06835 [QEI11970.1]
  FY117_15770 [QEI13534.1]
  FY117_07405 [QEI12068.1]
  FY117_03555 [QEI14066.1]
  FY117_01245 [QEI10986.1]
GH15
  FY117_03535 [QEI11389.1]
GH16
  FY117_17870 [QEI13900.1]
  FY117_01085 [QEI10958.1]
  FY117_01080 [QEI10957.1]
GH16+CBM102+CBM102+CBM32+CBM32
  FY117_14390 [QEI13293.1]
GH16+CBM32+CBM4+CBM32+CBM32
  FY117_14395 [QEI13294.1]
GH16+CBM6
  FY117_17875 [QEI13901.1]
GH16+GH128+CBM6+CBM32
  FY117_13355 [QEI13109.1]
GH18
  FY117_05755 [QEI14098.1]
GH20
  FY117_01390 [QEI14033.1]
  FY117_01695 [QEI11064.1]
GH23
  FY117_13905 [QEI13211.1]
  FY117_09815 [QEI12489.1]
  FY117_12535 (MltF) [QEI12966.1]
GH23+CBM50+CBM50+CBM50
  FY117_09975 [QEI12518.1]
GH26
  FY117_01140 [QEI10966.1]
  FY117_13390 [QEI13116.1]
GH27
  FY117_01185 [QEI10974.1]
GH28
  FY117_00845 [QEI14022.1]
GH30
  FY117_15945 [QEI13559.1]
GH30+CBM2
  FY117_15835 [QEI13544.1]
GH31
  FY117_13085 [QEI13064.1]
  FY117_15695 [QEI13520.1]
  FY117_13855 [QEI13202.1]
GH35
  FY117_13090 [QEI13065.1]
GH37
  FY117_09735 (TreF) [QEI14167.1]
  FY117_01375 (TreF) [QEI11010.1]
GH39
  FY117_14510 [QEI13316.1]
GH43
  FY117_03915 [QEI11458.1]
  FY117_14800 [QEI13367.1]
  FY117_06425 [QEI11901.1]
  FY117_14560 [QEI13325.1]
  FY117_14530 [QEI13319.1]
  FY117_03880 [QEI11452.1]
  FY117_03910 [QEI11457.1]
GH43+CBM13
  FY117_03995 [QEI11474.1]
  FY117_04005 [QEI11475.1]
GH43+CBM13+CBM13
  FY117_04010 [QEI11476.1]
GH43+CBM91
  FY117_17360 [QEI13804.1]
  FY117_14785 [QEI13364.1]
  FY117_14505 [QEI13315.1]
  FY117_17335 [QEI14330.1]
GH46
  FY117_18075 [QEI13937.1]
GH51
  FY117_13385 [QEI13115.1]
GH53
  FY117_02375 [QEI11190.1]
  FY117_02370 [QEI11189.1]
  FY117_02400 [QEI11194.1]
GH57
  FY117_09175 [QEI12378.1]
GH67
  FY117_13920 [QEI13214.1]
GH73
  FY117_09375 (FlgJ) [QEI12415.1]
GH74+CBM10+CBM2
  FY117_11950 [QEI12867.1]
GH77
  FY117_09170 (MalQ) [QEI12377.1]
GH84
  FY117_06580 [QEI11928.1]
GH94
  FY117_04155 [QEI11503.1]
GH95
  FY117_17330 [QEI13799.1]
  FY117_13100 [QEI13067.1]
GH97
  FY117_04000 [QEI14070.1]
  FY117_03560 [QEI11393.1]
GH103
  FY117_03840 (MltB) [QEI11444.1]
  FY117_01190 [QEI10975.1]
GH105
  FY117_00835 [QEI10914.1]
GH115
  FY117_14790 [QEI13365.1]
GH130
  FY117_01170 [QEI10972.1]
GH146
  FY117_03900 [QEI11455.1]
GH178
  FY117_00320 [QEI10824.1]
GH186
  FY117_01730 [QEI11071.1]
GHnc
  FY117_15060 [QEI13412.1]
  FY117_09300 [QEI12402.1]
  FY117_05255 [QEI14089.1]
  FY117_08175 (MltG) [QEI14140.1]
  FY117_03845 [QEI11445.1]
GT1
  FY117_15430 [QEI13479.1]
  FY117_01310 [QEI10999.1]
  FY117_06930 [QEI11988.1]
  FY117_10715 [QEI12649.1]
GT2
  FY117_16490 [QEI13651.1]
  FY117_00525 [QEI10859.1]
  FY117_16445 [QEI13642.1]
  FY117_16670 [QEI13685.1]
  FY117_16625 [QEI13676.1]
  FY117_07895 [QEI12152.1]
  FY117_17210 [QEI13776.1]
  FY117_01725 (MdoH) [QEI11070.1]
  FY117_01825 [QEI11089.1]
  FY117_16690 [QEI13688.1]
  FY117_06675 [QEI11943.1]
  FY117_16435 [QEI13640.1]
  FY117_16680 [QEI14312.1]
GT2+GT2
  FY117_16665 [QEI13684.1]
GT4
  FY117_02430 [QEI11199.1]
  FY117_02440 [QEI11201.1]
  FY117_00310 [QEI10822.1]
  FY117_16465 [QEI13646.1]
  FY117_06670 [QEI11942.1]
  FY117_16460 [QEI13645.1]
  FY117_16630 [QEI13677.1]
  FY117_02990 [QEI11298.1]
GT5
  FY117_09190 (GlgA) [QEI12381.1]
GT9
  FY117_02420 (WaaF) [QEI14052.1]
  FY117_06685 (WaaC) [QEI11945.1]
GT19
  FY117_05465 (LpxB) [QEI11732.1]
GT25
  FY117_02960 [QEI11292.1]
GT26
  FY117_02975 [QEI11295.1]
GT28
  FY117_14105 (MurG) [QEI13245.1]
GT30
  FY117_14050 [QEI14249.1]
GT35
  FY117_07810 [QEI12135.1]
GT39
  FY117_15200 [QEI13439.1]
GT51
  FY117_01980 [QEI11117.1]
  FY117_16330 (PbpC) [QEI13623.1]
  FY117_04975 (MtgA) [QEI11643.1]
  FY117_03180 (MrcB) [QEI11330.1]
GT70
  FY117_02980 [QEI11296.1]
GT94
  FY117_02970 [QEI11294.1]
GT104
  FY117_10445 (EarP) [QEI12603.1]
GT119
  FY117_14110 (FtsW) [QEI13246.1]
  FY117_03835 (RodA) [QEI11443.1]
GT121
  FY117_02435 [QEI11200.1]
  FY117_16470 [QEI13647.1]
GTnc
  FY117_16655 [QEI13682.1]
  FY117_15230 [QEI13444.1]
  FY117_15730 [QEI13527.1]
  FY117_16640 [QEI13679.1]
  FY117_16645 [QEI13680.1]
  FY117_01275 [QEI10992.1]
PL1
  FY117_00210 [QEI14009.1]
  FY117_06225 [QEI11864.1]
  FY117_00250 [QEI10810.1]
  FY117_00195 [QEI10801.1]
  FY117_00205 [QEI14008.1]
  FY117_15030 [QEI13407.1]
PL3
  FY117_11650 [QEI12814.1]
  FY117_14040 [QEI13235.1]
  FY117_01030 [QEI10949.1]
PL10
  FY117_09915 (PelA) (fragment) [QEI14169.1]
  FY117_01850 (PelA) [QEI11094.1]
PL11+CBM2
  FY117_17170 [QEI13770.1]
CE2
  FY117_14965 [QEI13395.1]
  FY117_13930 [QEI13216.1]
  FY117_02170 [QEI11151.1]
CE4
  FY117_02710 (PuuE) [QEI11250.1]
CE8
  FY117_00190 [QEI10800.1]
  FY117_00885 [QEI10923.1]
CE9
  FY117_05655 (NagA) [QEI11766.1]
CE11
  FY117_14075 [QEI13241.1]
CE12
  FY117_11660 [QEI12816.1]
CE15
  FY117_04070 [QEI11487.1]
CE20
  FY117_15240 [QEI13446.1]
AA10+CBM10
  FY117_15120 [QEI13423.1]
AA10+CBM5+CBM73
  FY117_10630 [QEI14182.1]
CBM2
  FY117_12625 [QEI12982.1]
  FY117_14980 [QEI13398.1]
  FY117_12620 [QEI12981.1]
  FY117_14975 [QEI13397.1]
CBM2+CBM10+GH10
  FY117_11925 [QEI12863.1]
CBM2+CBM10+GH45
  FY117_01810 [QEI11086.1]
CBM2+CBM10+GH5
  FY117_16110 [QEI13582.1]
  FY117_07110 [QEI12015.1]
CBM2+CBM10+GH6
  FY117_11935 [QEI12865.1]
CBM2+CBM2
  FY117_00030 [QEI10769.1]
CBM2+CBM35+CEnc
  FY117_15865 [QEI14292.1]
CBM2+CBM35+GH10
  FY117_15840 [QEI13545.1]
CBM2+CBM35+GH62
  FY117_15845 [QEI14291.1]
CBM2+CBM35+GH98+CBM35
  FY117_15860 [QEI13547.1]
CBM2+CBM35+PL10
  FY117_14970 (PelA) [QEI13396.1]
CBM5+CBM10+CBM35+GH5
  FY117_16765 [QEI13701.1]
CBM5+CBM73+GH18
  FY117_14435 [QEI13302.1]
CBM6
  FY117_01340 [QEI14031.1]
CBM6+CBM6
  FY117_05795 [QEI11791.1]
CBM6+GH16
  FY117_13335 [QEI13106.1]
CBM6+GH19
  FY117_04840 [QEI11618.1]
CBM10+GH26
  FY117_11965 [QEI12870.1]
CBM15+GH10
  FY117_14780 [QEI13363.1]
CBM26+CBM26+CBM26+CBM26
  FY117_01660 [QEI11058.1]
  FY117_13850 [QEI13201.1]
CBM32+CBM32
  FY117_03770 [QEI11433.1]
CBM32+CBM32+CBM32+CBM32
  FY117_12845 [QEI13020.1]
CBM35
  FY117_00095 [QEI10781.1]
  FY117_02700 [QEI11249.1]
  FY117_02380 [QEI11191.1]
CBM35+PL1
  FY117_02560 [QEI11222.1]
CBM41+GH13
  FY117_01920 [QEI11107.1]
CBM48+GH13
  FY117_15225 [QEI13443.1]
CBM50
  FY117_14860 [QEI13377.1]
  FY117_10775 [QEI14188.1]
  FY117_17280 [QEI13790.1]
CBM56+CBM56
  FY117_03675 [QEI11415.1]
CBM60+CBM10+CE15
  FY117_04065 [QEI11486.1]
CBM73+CBM5+GH18
  FY117_12600 [QEI14223.1]
CBM73+GH18+CBM5
  FY117_04810 [QEI11614.1]
CBMnc+GH13
  FY117_09185 (GlgB) [QEI12380.1]